# Degradation of flavonoids - Persicimonas caeni
KEGG pathway pcay00946
Organism: Persicimonas caeni (Prokaryotes > Bacteria > Deltaproteobacteria > Persicimonas)
Genes are placed on KEGG's reference pathway by orthology. The organism may not use every step.
Class: Metabolism > Biosynthesis of other secondary metabolites

## Reactions
* Daidzin => Daidzein. Daidzin + H2O <=> Daidzein + beta-D-Glucose (R13051, EC 3.2.1.21). Catalysed by beta-glucosidase: FRD00_24565.
* Genistin => Genistein. Genistin + H2O <=> Genistein + beta-D-Glucose (R13052, EC 3.2.1.21). Catalysed by beta-glucosidase: FRD00_24565.
* Rutin => Isoquercitrin. Rutin + H2O <=> Isoquercitrin + beta-L-Rhamnose (R13063, EC 3.2.1.40). Catalysed by alpha-L-rhamnosidase: FRD00_02850.
* Isoquercitrin => Quercetin. Isoquercitrin + H2O <=> Quercetin + beta-D-Glucose (R13065, EC 3.2.1.21). Catalysed by beta-glucosidase: FRD00_24565.
* Naringin => Naringenin 7-O-beta-D-glucoside. Naringin + H2O <=> Naringenin 7-O-beta-D-glucoside + beta-L-Rhamnose (R13064, EC 3.2.1.40). Catalysed by alpha-L-rhamnosidase: FRD00_02850.
* Naringenin 7-O-beta-D-glucoside => Naringenin. Naringenin 7-O-beta-D-glucoside + H2O <=> Naringenin + beta-D-Glucose (R13081, EC 3.2.1.21). Catalysed by beta-glucosidase: FRD00_24565.
